Organism: Bacillus selenitireducens MLS10, genome GCF_000093085.1 (Bacilli); 8 of 12 orthologous groups of one pathway present.

- RlmH, 23S rRNA pseudoU1915 N3-methylase RlmH (COG1576; EC 2.1.1.177): BSEL_RS16650 (WP_013174181.1, 159 aa)
- RlmK, 23S rRNA G2069 N7-methylase RlmK or C1962 C5-methylase RlmI (COG1092; EC 2.1.1.264): BSEL_RS16450 (WP_013174141.1, 398 aa)
- RlmL, 23S rRNA G2445 N2-methylase RlmL (COG0116; EC 2.1.1.173): BSEL_RS09785 (WP_013172839.1, 380 aa)
- RlmN, 23S rRNA A2503 and tRNA A37 adenine C2-methylase RlmN (COG0820; EC 2.1.1.192): BSEL_RS10195 (WP_013172922.1, 358 aa)
- RlhA, 23S rRNA C2501 and tRNA U34 5'-hydroxylation protein RlhA/YrrN/YrrO (COG0826): BSEL_RS12375 (WP_013173359.1, 424 aa), BSEL_RS12380 (WP_013173360.1, 309 aa)
- RluA, 23S rRNA- or tRNA-specific pseudouridine synthase RluA (COG0564; EC 5.4.99.28;EC 5.4.99.29): BSEL_RS08025 (WP_013172492.1, 305 aa), BSEL_RS08565 (WP_013172601.1, 307 aa)
- MrnC, 23S rRNA maturation mini-RNase III (COG1939; EC 3.1.26.-): BSEL_RS00570 (WP_041582056.1, 135 aa)
- YhaM, 23S rRNA maturation 3'-5' exoribonuclease YhaM (COG3481): BSEL_RS11775 (WP_013173239.1, 324 aa), BSEL_RS12650 (WP_013173414.1, 316 aa)
Not found in this genome: RlmE (COG0293), RlmF (COG3129), RlmJ (COG2961), RlmM (COG2933)

Pathway or system: 23S rRNA modification.
